Pathway: Ribosome - Streptomyces fagopyri
KEGG pathway sfy03010
Organism: Streptomyces fagopyri (Prokaryotes > Bacteria > Actinomycetota > Streptomyces)
Projected from a reference pathway through KEGG orthologs, so not all of it need apply to this organism.
Only part of this genome's gene assignments is listed here.
Class: Genetic Information Processing > Translation

[Genes]
rplA (GFH48_17580): large subunit ribosomal protein L1 [K02863]
rplJ (GFH48_17565): large subunit ribosomal protein L10 [K02864]
rplK (GFH48_17585): large subunit ribosomal protein L11 [K02867]
rplN (GFH48_17415): large subunit ribosomal protein L14 [K02874]
rplO (GFH48_17365): large subunit ribosomal protein L15 [K02876]
rplP (GFH48_17430): large subunit ribosomal protein L16 [K02878]
rplQ (GFH48_17320): large subunit ribosomal protein L17 [K02879]
rplR (GFH48_17380): large subunit ribosomal protein L18 [K02881]
rplT (GFH48_32440): large subunit ribosomal protein L20 [K02887]
rplU (GFH48_26795): large subunit ribosomal protein L21 [K02888]
rplV (GFH48_17440): large subunit ribosomal protein L22 [K02890]
rplW (GFH48_17455): large subunit ribosomal protein L23 [K02892]
rplX (GFH48_17410): large subunit ribosomal protein L24 [K02895]
rpmA (GFH48_26800): large subunit ribosomal protein L27 [K02899]
rpmB (GFH48_13100): large subunit ribosomal protein L28 [K02902]
rplC (GFH48_17465): large subunit ribosomal protein L3 [K02906]
rpmD (GFH48_17370): large subunit ribosomal protein L30 [K02907]
GFH48_35430: type B 50S ribosomal protein L31 [K02909]
rpmF (GFH48_13055): large subunit ribosomal protein L32 [K02911]
rpmG (GFH48_04205): large subunit ribosomal protein L33 [K02913]
rpmG (GFH48_17645): large subunit ribosomal protein L33 [K02913]
rpmH (GFH48_20680): large subunit ribosomal protein L34 [K02914]
rpmI (GFH48_32435): large subunit ribosomal protein L35 [K02916]
rpmJ (GFH48_04195): large subunit ribosomal protein L36 [K02919]
rpmJ (GFH48_17340): large subunit ribosomal protein L36 [K02919]
rplD (GFH48_17460): large subunit ribosomal protein L4 [K02926]
rplE (GFH48_17405): large subunit ribosomal protein L5 [K02931]
rplF (GFH48_17385): large subunit ribosomal protein L6 [K02933]
rplI (GFH48_20825): large subunit ribosomal protein L9 [K02939]
rpsA (GFH48_30065): small subunit ribosomal protein S1 [K02945]
rpsK (GFH48_17330): small subunit ribosomal protein S11 [K02948]
rpsM (GFH48_17335): small subunit ribosomal protein S13 [K02952]
rpsO (GFH48_12185): small subunit ribosomal protein S15 [K02956]
rpsP (GFH48_12895): small subunit ribosomal protein S16 [K02959]
rpsQ (GFH48_17420): small subunit ribosomal protein S17 [K02961]
rpsR (GFH48_20820): small subunit ribosomal protein S18 [K02963]
rpsS (GFH48_17445): small subunit ribosomal protein S19 [K02965]
rpsB (GFH48_12610): small subunit ribosomal protein S2 [K02967]
rpsC (GFH48_17435): small subunit ribosomal protein S3 [K02982]
rpsD (GFH48_33025): small subunit ribosomal protein S4 [K02986]
rpsE (GFH48_17375): small subunit ribosomal protein S5 [K02988]
rpsF (GFH48_20810): small subunit ribosomal protein S6 [K02990]
rpsG (GFH48_17530): small subunit ribosomal protein S7 [K02992]
rpsH (GFH48_17390): small subunit ribosomal protein S8 [K02994]
rpsI (GFH48_17300): small subunit ribosomal protein S9 [K02996]
